UDP-N-acetyl-alpha-D-glucosamine biosynthesis in Chiloscyllium punctatum

Class: Nucleotide-sugar biosynthesis. Proteins placed by automatic annotation (unreviewed entries).

Sub-pathway: N-acetyl-alpha-D-glucosamine 1-phosphate from alpha-D-glucosamine 6-phosphate (route I)
Step 1 of 2: glucosamine-phosphate N-acetyltransferase (EC 2.3.1.4). Genes: chiPu_0005815 (A0A401SAF8)
  D-glucosamine 6-phosphate + acetyl-CoA = N-acetyl-D-glucosamine 6-phosphate + CoA + H(+) [RHEA:10292]
Step 2 of 2: phosphoacetylglucosamine mutase (EC 5.4.2.3). Genes: chiPu_0008101 (A0A401SGY3)
  N-acetyl-alpha-D-glucosamine 1-phosphate = N-acetyl-D-glucosamine 6-phosphate [RHEA:23804]

Sub-pathway: alpha-D-glucosamine 6-phosphate from D-fructose 6-phosphate
Step 1 of 1: glutamine--fructose-6-phosphate transaminase (isomerizing) (EC 2.6.1.16). Genes: chiPu_0001495 (A0A401RY87), chiPu_0001978 (A0A401RZJ4)
  D-fructose 6-phosphate + L-glutamine = D-glucosamine 6-phosphate + L-glutamate [RHEA:13237]
